One subsystem of EMBL GEMs Tomitella biformata AHU 1821, a genome-scale metabolic model of Tomitella biformata AHU 1821: 72 reactions and 47 genes.
The model file names no subsystems; reactions are grouped by the subsystem or pathway that their identifiers have in BiGG, VMH, KEGG or MetaCyc, so a group may be only a fragment of its pathway.

- Adenosine + H+ + H2O -> Inosine + Ammonium in the cytosol. Adenosine deaminase (EC 3.5.4.4), encoded by WP_024793464.1 or WP_038169242.1.
- Inosine + Phosphate <-> Hypoxanthine + Alpha-D-Ribose 1-phosphate in the cytosol. Purine-nucleoside phosphorylase (Inosine) (EC 2.4.2.15), encoded by WP_024793469.1.
- H2O + Hypoxanthine + NAD+ -> H+ + NADH + Xanthine in the cytosol. Hypoxanthine dehydrogenase (EC 1.17.1.4), encoded by WP_024796580.1.
- Phosphate + Xanthosine <-> Alpha-D-Ribose 1-phosphate + Xanthine in the cytosol. Purine-nucleoside phosphorylase (Xanthosine) (EC 2.4.2.1), encoded by WP_024793469.1.
- Adenosine + Phosphate <-> Adenine + Alpha-D-Ribose 1-phosphate in the cytosol. Purine-nucleoside phosphorylase (Adenosine) (EC 2.4.2.1), encoded by WP_024793469.1.
- Adenine + 5-Phospho-alpha-D-ribose 1-diphosphate -> AMP + Diphosphate in the cytosol. Adenine phosphoribosyltransferase (EC 2.4.2.8), encoded by WP_024796493.1.
- Deoxyadenosine + Phosphate <-> 2-Deoxy-D-ribose 1-phosphate + Adenine in the cytosol. Purine-nucleoside phosphorylase (Deoxyadenosine) (EC 2.4.2.1), encoded by WP_024793469.1.
- Deoxyguanosine + Phosphate <-> 2-Deoxy-D-ribose 1-phosphate + Guanine in the cytosol. Purine-nucleoside phosphorylase (Deoxyguanosine) (EC 2.4.2.4), encoded by WP_024793469.1.
- Deoxyinosine + Phosphate <-> 2-Deoxy-D-ribose 1-phosphate + Hypoxanthine in the cytosol. Purine-nucleoside phosphorylase (Deoxyinosine) (EC 2.4.2.4), encoded by WP_024793469.1.
- Phosphate + Thymidine <-> 2-Deoxy-D-ribose 1-phosphate + Thymine in the cytosol. Thymidine phosphorylase (EC 2.4.2.4), encoded by WP_024793459.1.
- Hypoxanthine + 5-Phospho-alpha-D-ribose 1-diphosphate -> IMP + Diphosphate in the cytosol. Hypoxanthine phosphoribosyltransferase (Hypoxanthine) (EC 2.4.2.8), encoded by WP_024795109.1.
- Guanine + 5-Phospho-alpha-D-ribose 1-diphosphate -> GMP + Diphosphate in the cytosol. Guanine phosphoribosyltransferase (EC 2.4.2.8), no gene assigned.
- ATP + GMP <-> ADP + GDP in the cytosol. Guanylate kinase (GMP:ATP) (EC 2.7.4.8), encoded by WP_024796456.1.
- Guanosine + Phosphate <-> Guanine + Alpha-D-Ribose 1-phosphate in the cytosol. Purine-nucleoside phosphorylase (Guanosine) (EC 2.4.2.15), encoded by WP_024793469.1.
- H2O + NAD+ + Xanthine -> H+ + NADH + Urate in the cytosol. Xanthine dehydrogenase (EC 1.17.1.4), encoded by WP_024794604.1 or WP_024796580.1.
- AMP + ATP <-> 2 ADP in the cytosol. Adenylate kinase (EC 2.7.4.3), encoded by WP_024796218.1.
- AMP + GTP <-> ADP + GDP in the cytosol. Adentylate kinase (GTP) (EC 2.7.4.4), encoded by WP_024796218.1.
- ATP -> CAMP + Diphosphate in the cytosol. Adenylate cyclase (EC 4.6.1.1), encoded by WP_024796297.1 or WP_024796594.1 or WP_051461630.1 or WP_084611749.1.
- CAMP + H2O -> AMP + H+ in the cytosol. 3',5'-cyclic-nucleotide phosphodiesterase (EC 3.1.4.53), encoded by WP_024794829.1.
- Adenosine + ATP -> ADP + AMP + H+ in the cytosol. Adenosine kinase (EC 2.7.1.74), encoded by WP_024793180.1.
- 2 ATP + H+ -> P1,P4-Bis(5'-adenosyl) tetraphosphate + Diphosphate in the cytosol. Ap4A synthetase (EC 2.7.7), encoded by WP_051461509.1.
- P1,P4-Bis(5'-adenosyl) tetraphosphate + H2O -> 2 ADP + 2 H+ in the cytosol. Ap4A hydrolase (EC 3.6.1.41), encoded by WP_024794916.1.
- ATP + H+ + H2O -> ITP + Ammonium in the cytosol. ATP amine hydrolysis (spontaneous) (EC 3.5.4.18), spontaneous (no gene).
- AMP + ITP <-> ADP + IDP in the cytosol. Adentylate kinase (ITP), encoded by WP_024796218.1.
- H2O + ITP -> H+ + IDP + Phosphate in the cytosol. Nucleoside-triphosphatase (ITP) (EC 3.6.1.5), encoded by WP_084611719.1 or WP_084611788.1.
- H2O + ITP -> H+ + IMP + Diphosphate in the cytosol. Nucleoside triphosphate pyrophosphorylase (itp) (EC 3.6.1.8), encoded by WP_024795425.1.
- Cytosine + H+ + H2O -> Ammonium + Uracil in the cytosol. Cytosine deaminase (EC 3.5.4.1), encoded by WP_024795462.1 or WP_038169215.1.
- 5-Phospho-alpha-D-ribose 1-diphosphate + Uracil -> Diphosphate + UMP in the cytosol. Uracil phosphoribosyltransferase (EC 2.4.2.9), encoded by WP_024793467.1 or WP_051461668.1.
- ATP + UMP <-> ADP + UDP in the cytosol. UMP kinase (EC 2.7.4.4), encoded by WP_024796282.1 or WP_024796721.1.
- Cytidine + H+ + H2O -> Ammonium + Uridine in the cytosol. Cytidine deaminase (EC 3.5.4.5), encoded by WP_024793458.1.
- GTP + Uridine -> GDP + H+ + UMP in the cytosol. Uridine kinase (GTP:Uridine) (EC 2.7.1.48), no gene assigned.
- ATP + CMP <-> ADP + CDP in the cytosol. Cytidylate kinase (CMP) (EC 2.7.4.25), encoded by WP_024796282.1.
- ATP + CDP <-> ADP + CTP in the cytosol. Nucleoside-diphosphate kinase (ATP:CDP) (EC 2.7.4.6), encoded by WP_024793313.1.
- CTP + H2O -> CDP + H+ + Phosphate in the cytosol. Nucleoside-triphosphatase (CTP) (EC 3.6.1.5), encoded by WP_084611719.1 or WP_084611788.1.
- CDP + Reduced thioredoxin -> DCDP + H2O + Oxidized thioredoxin in the cytosol. Ribonucleoside-diphosphate reductase (CDP) (EC 1.17.4.1), encoded by WP_024792995.1 or WP_024796064.1 or (WP_024795440.1 and WP_024795442.1).
- ATP + DCMP <-> ADP + DCDP in the cytosol. Cytidylate kinase (dCMP) (EC 2.7.4.25), encoded by WP_024796282.1.
- ATP + DCDP <-> ADP + DCTP in the cytosol. Nucleoside-diphosphate kinase (ATP:dCDP) (EC 2.7.4.6), encoded by WP_024793313.1.
- DCTP + H+ + H2O -> DUTP + Ammonium in the cytosol. DCTP deaminase (EC 3.5.4.13), encoded by WP_024795726.1.
- DUTP + H2O -> DUMP + H+ + Diphosphate in the cytosol. DUTP diphosphatase (EC 3.6.1.23), encoded by WP_038172361.1.
- DUMP + 5,10-Methylenetetrahydrofolate -> 7,8-Dihydrofolate + DTMP in the cytosol. Thymidylate synthase (EC 2.1.1.45), encoded by WP_024794741.1 or WP_024796766.1 or WP_084611634.1.
- ATP + DTMP <-> ADP + DTDP in the cytosol. DTMP kinase (EC 2.7.4.9), encoded by WP_024793529.1.
- ATP + DTDP <-> ADP + DTTP in the cytosol. Nucleoside-diphosphate kinase (ATP:dTDP) (EC 2.7.4.6), encoded by WP_024793313.1.
- DTTP + H2O -> DTMP + H+ + Diphosphate in the cytosol. Nucleoside triphosphate pyrophosphorylase (dttp) (EC 3.6.1.19), encoded by WP_051461445.1.
- ATP + DUDP <-> ADP + DUTP in the cytosol. Nucleoside-diphosphate kinase (ATP:dUDP) (EC 2.7.4.6), encoded by WP_024793313.1.
- DCTP + H2O -> DCMP + H+ + Diphosphate in the cytosol. Nucleoside triphosphate pyrophosphorylase (dctp) (EC 3.6.1.65), encoded by WP_024794920.1 or WP_024796663.1 or WP_051461445.1.
- CTP + H2O -> CMP + H+ + Diphosphate in the cytosol. Nucleoside triphosphate pyrophosphorylase (ctp) (EC 3.6.1.8), encoded by WP_024794920.1 or WP_024796663.1 or WP_051461445.1.
- Deoxyadenosine + H+ + H2O -> Deoxyinosine + Ammonium in the cytosol. Deoxyadenosine deaminase (EC 3.5.4.4), encoded by WP_038169242.1.
- GTP + 2 H2O -> GMP + 2 H+ + 2 Phosphate in the cytosol. GTP diphosphohydrolase (EC 3.6.1.5), encoded by WP_024796492.1.
- GTP + H+ + H2O -> Ammonium + XTP in the cytosol. GTP amine hydrolysis (spontaneous), spontaneous (no gene).
- H2O + XTP -> H+ + Diphosphate + Xanthosine 5'-phosphate in the cytosol. Nucleoside triphosphate pyrophosphorylase (xtp) (EC 3.6.1.66), encoded by WP_024795425.1.
- GTP -> 3',5'-Cyclic GMP + Diphosphate in the cytosol. Guanylate cyclase (EC 4.6.1.2), encoded by WP_024796297.1.
- 3',5'-Cyclic GMP + H2O -> GMP + H+ in the cytosol. 3',5'-cyclic-nucleotide phosphodiesterase (EC 3.1.4.35), encoded by WP_024794829.1.
- ATP + GDP <-> ADP + GTP in the cytosol. Nucleoside-diphosphate kinase (ATP:GDP) (EC 2.7.4.6), encoded by WP_024793313.1.
- ATP + UDP <-> ADP + UTP in the cytosol. Nucleoside-diphosphate kinase (ATP:UDP) (EC 2.7.4.6), encoded by WP_024793313.1.
- H2O + UTP -> H+ + Diphosphate + UMP in the cytosol. Nucleoside triphosphate pyrophosphorylase (utp) (EC 3.6.1.8), encoded by WP_051461445.1.
- ATP + H+ + Nicotinate D-ribonucleotide <-> Deamino-NAD+ + Diphosphate in the cytosol. Nicotinate-nucleotide adenylyltransferase (EC 2.7.7.18), encoded by WP_084611488.1.
- H2O + UMP -> Phosphate + Uridine in the periplasm. 5'-nucleotidase (UMP) (EC 3.1.3.5), encoded by WP_084611763.1.
- GTP + H2O -> GDP + H+ + Phosphate in the cytosol. Nucleoside-triphosphatase (GTP) (EC 3.6.5.6), encoded by WP_084611719.1 or WP_084611788.1.
- GTP + H2O -> GMP + H+ + Diphosphate in the cytosol. Nucleoside triphosphate pyrophosphorylase (gtp) (EC 3.6.1.8), encoded by WP_051461445.1.
- ATP + H2O -> AMP + H+ + Diphosphate in the cytosol. Nucleoside triphosphate pyrophosphorylase (atp) (EC 3.6.1.8), encoded by WP_051461445.1.
- GTP + H2O -> Guanosine + Inorganic triphosphate in the cytosol. Nucleoside triphosphate tripolyhydrolase, encoded by WP_024793237.1.
- ATP + Guanosine -> ADP + GMP + H+ in the cytosol. Guanosine kinase (EC 2.7.1.73), no gene assigned.
- ADP + Reduced thioredoxin -> DADP + H2O + Oxidized thioredoxin in the cytosol. Ribonucleoside-diphosphate reductase (ADP) (EC 1.17.4.1), encoded by WP_024792995.1 or WP_024796064.1.
- ATP + DAMP <-> ADP + DADP in the cytosol. Deoxyadenylate kinase (EC 2.7.4.3), encoded by WP_084611472.1.
- ATP + DADP <-> ADP + DATP in the cytosol. Nucleoside-diphosphate kinase (ATP:dADP) (EC 2.7.4.6), encoded by WP_024793313.1.
- DATP + H2O -> DAMP + H+ + Diphosphate in the cytosol. Nucleoside triphosphate pyrophosphorylase (datp) (EC 3.6.1.19), encoded by WP_024794920.1 or WP_051461445.1.
- GDP + Reduced thioredoxin -> DGDP + H2O + Oxidized thioredoxin in the cytosol. Ribonucleoside-diphosphate reductase (GDP) (EC 1.17.4.1), encoded by WP_024792995.1 or WP_024796064.1 or (WP_024795440.1 and WP_024795442.1).
- ATP + DGMP <-> ADP + DGDP in the cytosol. Deoxyguanylate kinase (dGMP:ATP) (EC 2.7.4.8), encoded by WP_024796456.1.
- ATP + DGDP <-> ADP + DGTP in the cytosol. Nucleoside-diphosphate kinase (ATP:dGDP) (EC 2.7.4.6), encoded by WP_024793313.1.
- DGTP + H2O -> DGMP + H+ + Diphosphate in the cytosol. Nucleoside triphosphate pyrophosphorylase (dgtp) (EC 3.6.1.19), encoded by WP_051461445.1.
- DGTP + H2O -> Deoxyguanosine + Inorganic triphosphate in the cytosol. Nucleoside triphosphate tripolyhydrolase (EC 3.1.5.1), encoded by WP_024793237.1.
- Reduced thioredoxin + UDP -> DUDP + H2O + Oxidized thioredoxin in the cytosol. Ribonucleoside-diphosphate reductase (UDP) (EC 1.17.4.1), encoded by WP_024792995.1 or WP_024796064.1.

Subsystem: Nucleotide Salvage Pathway